(R)-mevalonate biosynthesis in Phainopepla nitens

Class: Metabolic intermediate biosynthesis. Proteins placed by automatic annotation (unreviewed entries).

Sub-pathway: (R)-mevalonate from acetyl-CoA
Step 2 of 3: hydroxymethylglutaryl-CoA synthase (EC 2.3.3.10). Genes: Hmgcs1 (PHANIT_R12707, A0A7L1TY89), Hmgcs2 (PHANIT_R11990, A0A7L1U2K5)
  acetoacetyl-CoA + acetyl-CoA + H2O = (3S)-3-hydroxy-3-methylglutaryl-CoA + CoA + H(+) [RHEA:10188]
Step 3 of 3: hydroxymethylglutaryl-CoA reductase (NADPH) (EC 1.1.1.34). Genes: Hmgcr (PHANIT_R14322, A0A7L1ULG4)
  (R)-mevalonate + 2 NADP(+) + CoA = (3S)-3-hydroxy-3-methylglutaryl-CoA + 2 NADPH + 2 H(+) [RHEA:15989]
